Organism: Kitasatospora gansuensis. Proteins placed by automatic annotation (unreviewed entries).

Sub-pathway: spermidine from putrescine
Step 1 of 1: spermidine synthase (EC 2.5.1.16). Genes: speE (F4556_003261, A0A7W7SE37)
  S-adenosyl 3-(methylsulfanyl)propylamine + putrescine = S-methyl-5'-thioadenosine + spermidine + H(+) [RHEA:12721]

Pathway: spermidine biosynthesis (amine and polyamine biosynthesis) in Kitasatospora gansuensis.
